A KEGG organism pathway
Organism: Virgibacillus pantothenticus (Prokaryotes > Bacteria > Bacilli > Virgibacillus)
The steps and any description are KEGG's general ones. This genome's genes are matched to them by orthology.

## Reactions
- L-Methionine => S-Adenosyl-L-methionine. Orthophosphate + Diphosphate + S-Adenosyl-L-methionine <=> ATP + L-Methionine + H2O (R00177, EC 2.5.1.6). Catalysed by S-adenosylmethionine synthetase: metK (KBP50_05820), metK (KBP50_15725).
- cis-beta-D-Glucosyl-2-hydroxycinnamate => cis-2-Hydroxycinnamate. cis-beta-D-Glucosyl-2-hydroxycinnamate + H2O <=> cis-2-Hydroxycinnamate + D-Glucose (R04998, EC 3.2.1.21). Catalysed by beta-glucosidase: KBP50_02390.
- 3-Dehydroshikimate => 3,5-Dehydroshikimate. 3-Dehydroshikimate + NADP+ <=> 3,5-Dehydroshikimate + NADPH + H+ (R12885, EC 1.1.1.25). Catalysed by shikimate dehydrogenase: aroE (KBP50_07580).

The pathway described above: Biosynthesis of various plant secondary metabolites - Virgibacillus pantothenticus
KEGG pathway vpt00999
Class: Metabolism > Biosynthesis of other secondary metabolites
